CD200R1
Organism: Equus caballus

Receptors in cell-cell communication lists:
1. CD200: listed by ConnectomeDB2025; inferred from the human pair; PMID 12960329